Organism: Dissostichus mawsoni. Proteins placed by automatic annotation (unreviewed entries).

Member: medium-chain acyl-CoA dehydrogenase (EC 1.3.8.7). Genes: F7725_011149 (A0A7J5ZC79)
  hexanoyl-CoA + oxidized [electron-transfer flavoprotein] + H(+) = (2E)-hexenoyl-CoA + reduced [electron-transfer flavoprotein] [RHEA:43464]
  oxidized [electron-transfer flavoprotein] + hexadecanoyl-CoA + H(+) = (2E)-hexadecenoyl-CoA + reduced [electron-transfer flavoprotein] [RHEA:43448]
  tetradecanoyl-CoA + oxidized [electron-transfer flavoprotein] + H(+) = (2E)-tetradecenoyl-CoA + reduced [electron-transfer flavoprotein] [RHEA:47316]
  dodecanoyl-CoA + oxidized [electron-transfer flavoprotein] + H(+) = (2E)-dodecenoyl-CoA + reduced [electron-transfer flavoprotein] [RHEA:47296]
  a medium-chain 2,3-saturated fatty acyl-CoA + oxidized [electron-transfer flavoprotein] + H(+) = a medium-chain (2E)-enoyl-CoA + reduced [electron-transfer flavoprotein] [RHEA:14477]
  pentanoyl-CoA + oxidized [electron-transfer flavoprotein] + H(+) = (2E)-pentenoyl-CoA + reduced [electron-transfer flavoprotein] [RHEA:43456]
  decanoyl-CoA + oxidized [electron-transfer flavoprotein] + H(+) = (2E)-decenoyl-CoA + reduced [electron-transfer flavoprotein] [RHEA:48176]
  octanoyl-CoA + oxidized [electron-transfer flavoprotein] + H(+) = (2E)-octenoyl-CoA + reduced [electron-transfer flavoprotein] [RHEA:48180]

Pathway: mitochondrial fatty acid beta-oxidation (lipid metabolism) in Dissostichus mawsoni.
